Protoheme biosynthesis in Pseudovibrio denitrificans

Class: Porphyrin-containing compound metabolism. Proteins placed by automatic annotation (unreviewed entries).

Sub-pathway: protoheme from protoporphyrin-IX
Step 1 of 1: protoporphyrin ferrochelatase (EC 4.98.1.1); coproporphyrin ferrochelatase (EC 4.99.1.9). Genes: hemH (SAMN05444141_109179, A0A1I7DMK6)
  heme b + 2 H(+) = protoporphyrin IX + Fe(2+) [RHEA:22584]
  Fe-coproporphyrin III + 2 H(+) = coproporphyrin III + Fe(2+) [RHEA:49572]
